L-histidine biosynthesis in Advenella kashmirensis W13003

Class: Amino-acid biosynthesis. Proteins placed by automatic annotation (unreviewed entries).

Sub-pathway: L-histidine from 5-phospho-alpha-D-ribose 1-diphosphate
Step 1 of 9: ATP phosphoribosyltransferase (EC 2.4.2.17). Genes: hisG (W822_09665, V8QUU7)
  1-(5-phospho-beta-D-ribosyl)-ATP + diphosphate = 5-phospho-alpha-D-ribose 1-diphosphate + ATP [RHEA:18473]
Step 2 of 9: phosphoribosyl-ATP diphosphatase (EC 3.6.1.31). Genes: hisE (W822_09700, V8QTY0)
  1-(5-phospho-beta-D-ribosyl)-ATP + H2O = 1-(5-phospho-beta-D-ribosyl)-5'-AMP + diphosphate + H(+) [RHEA:22828]
Step 3 of 9: phosphoribosyl-AMP cyclohydrolase (EC 3.5.4.19); phosphoribosyl-ATP diphosphatase (EC 3.6.1.31). Genes: hisI (W822_09695, V8QT07)
  1-(5-phospho-beta-D-ribosyl)-5'-AMP + H2O = 1-(5-phospho-beta-D-ribosyl)-5-[(5-phospho-beta-D-ribosylamino)methylideneamino]imidazole-4-carboxamide [RHEA:20049]
  1-(5-phospho-beta-D-ribosyl)-ATP + H2O = 1-(5-phospho-beta-D-ribosyl)-5'-AMP + diphosphate + H(+) [RHEA:22828]
Step 4 of 9: 1-(5-phosphoribosyl)-5-[(5-phosphoribosylamino)methylideneamino]imidazole-4-carboxamide isomerase (EC 5.3.1.16). Genes: hisA (W822_09685, V8QVQ9)
  1-(5-phospho-beta-D-ribosyl)-5-[(5-phospho-beta-D-ribosylamino)methylideneamino]imidazole-4-carboxamide = 5-[(5-phospho-1-deoxy-D-ribulos-1-ylimino)methylamino]-1-(5-phospho-beta-D-ribosyl)imidazole-4-carboxamide [RHEA:15469]
Step 5 of 9: imidazole glycerol-phosphate synthase (EC 4.3.2.10). Genes: hisF (W822_09690, V8QUV2)
  5-[(5-phospho-1-deoxy-D-ribulos-1-ylimino)methylamino]-1-(5-phospho-beta-D-ribosyl)imidazole-4-carboxamide + L-glutamine = D-erythro-1-(imidazol-4-yl)glycerol 3-phosphate + 5-amino-1-(5-phospho-beta-D-ribosyl)imidazole-4-carboxamide + L-glutamate + H(+) [RHEA:24793]
Step 5 of 9: imidazole glycerol-phosphate synthase (EC 4.3.2.10); glutaminase (EC 3.5.1.2). Genes: hisH (W822_09680, V8QUQ2)
  5-[(5-phospho-1-deoxy-D-ribulos-1-ylimino)methylamino]-1-(5-phospho-beta-D-ribosyl)imidazole-4-carboxamide + L-glutamine = D-erythro-1-(imidazol-4-yl)glycerol 3-phosphate + 5-amino-1-(5-phospho-beta-D-ribosyl)imidazole-4-carboxamide + L-glutamate + H(+) [RHEA:24793]
  L-glutamine + H2O = L-glutamate + NH4(+) [RHEA:15889]
Step 6 of 9: imidazoleglycerol-phosphate dehydratase (EC 4.2.1.19). Genes: hisB (W822_09675, V8QTX5)
  D-erythro-1-(imidazol-4-yl)glycerol 3-phosphate = 3-(imidazol-4-yl)-2-oxopropyl phosphate + H2O [RHEA:11040]
Step 7 of 9: histidinol-phosphate transaminase (EC 2.6.1.9). Genes: hisC (W822_13395, V8QR08), hisC (W822_15705, V8QS59)
  L-histidinol phosphate + 2-oxoglutarate = 3-(imidazol-4-yl)-2-oxopropyl phosphate + L-glutamate [RHEA:23744]
Step 9 of 9: histidinol dehydrogenase (EC 1.1.1.23). Genes: hisD (W822_09670, V8QT02)
  L-histidinol + 2 NAD(+) + H2O = L-histidine + 2 NADH + 3 H(+) [RHEA:20641]

Not placed at a step:
Other members. Genes: hisZ (W822_15680, V8QS54)
